Phosphatidylcholine biosynthesis in Aquilegia coerulea

Class: Phospholipid metabolism. Proteins placed by automatic annotation (unreviewed entries).

Member: phosphatidyl-N-methylethanolamine N-methyltransferase (EC 2.1.1.71). Genes: AQUCO_01400638v1 (A0A2G5DXE8)
  a 1,2-diacyl-sn-glycero-3-phospho-N,N-dimethylethanolamine + S-adenosyl-L-methionine = a 1,2-diacyl-sn-glycero-3-phosphocholine + S-adenosyl-L-homocysteine + H(+) [RHEA:32739]
  a 1,2-diacyl-sn-glycero-3-phospho-N-methylethanolamine + S-adenosyl-L-methionine = a 1,2-diacyl-sn-glycero-3-phospho-N,N-dimethylethanolamine + S-adenosyl-L-homocysteine + H(+) [RHEA:32735]
Other members. Genes: AQUCO_00300103v1 (A0A2G5EXD6)
